A KEGG organism pathway
Organism: Streptomyces anulatus (Prokaryotes > Bacteria > Actinomycetota > Streptomyces)
Derived from the reference map by orthology, which does not show that the pathway is active here.
Only part of this genome's gene assignments is listed here.

Reactions:
* Homogentisate => 4-Maleylacetoacetate. Homogentisate + Oxygen <=> 4-Maleylacetoacetate (R02519, EC 1.13.11.5). Catalysed by homogentisate 1,2-dioxygenase: hmgA (KZO11_06035).
* 4-Fumarylacetoacetate => Fumarate + Acetoacetate. Acetoacetate + Fumarate <=> 4-Fumarylacetoacetate + H2O (R01364, EC 3.7.1.2). Catalysed by fumarylacetoacetase: fahA (KZO11_22070).
* Acrylic acid => Propenoyl-CoA. Acetyl-CoA + Acrylic acid <=> Acetate + Propenoyl-CoA (R05509, EC 2.8.3.12). Catalysed by glutaconate CoA-transferase, subunit A: KZO11_30425; glutaconate CoA-transferase, subunit B: KZO11_30420.
* Acrylamide => Acrylic acid. Acrylic acid + Ammonia <=> Acrylamide + H2O (R05551, EC 3.5.1.4). Catalysed by amidase: KZO11_24160, KZO11_31280.
* 2-Phenylacetamide => Phenylacetic acid. 2-Phenylacetamide + H2O <=> Phenylacetic acid + Ammonia (R02540, EC 3.5.1.4). Catalysed by amidase: KZO11_24160, KZO11_31280.

This pathway is Styrene degradation - Streptomyces anulatus.
KEGG pathway sanl00643
Class: Metabolism > Xenobiotics biodegradation and metabolism
